Pathway: Ethylbenzene degradation - Uruburuella testudinis
KEGG pathway ute00642
Organism: Uruburuella testudinis (Prokaryotes > Bacteria > Betaproteobacteria > Uruburuella)
Genes are placed on KEGG's reference pathway by orthology. The organism may not use every step.
Only part of this genome's gene assignments is listed here.
Class: Metabolism > Xenobiotics biodegradation and metabolism

Reactions
- Benzoylacetyl-CoA => Acetyl-CoA + Benzoyl-CoA. Benzoylacetyl-CoA + CoA <=> Benzoyl-CoA + Acetyl-CoA (R05506, EC 2.3.1.16). Catalysed by acetyl-CoA acyltransferase: LVJ83_01290.
